FAD biosynthesis in Rodentibacter myodis

Class: Cofactor biosynthesis. Proteins placed by automatic annotation (unreviewed entries).

Sub-pathway: FAD from FMN
Step 1 of 1: FAD synthase (EC 2.7.7.2); riboflavin kinase (EC 2.7.1.26). Genes: BKL49_09630 (A0A1V3JLN6)
  FMN + ATP + H(+) = FAD + diphosphate [RHEA:17237]
  riboflavin + ATP = FMN + ADP + H(+) [RHEA:14357]
